L-methionine biosynthesis via de novo pathway in Blautia pseudococcoides

Class: Amino-acid biosynthesis. Proteins placed by automatic annotation (unreviewed entries).

Sub-pathway: L-homoserine from L-aspartate
Step 1 of 3: aspartate kinase (EC 2.7.2.4). Genes: A4V09_12110 (A0A1C7I9U8), A4V09_04950 (A0A1C7IFW0)
  L-aspartate + ATP = 4-phospho-L-aspartate + ADP [RHEA:23776]
Step 3 of 3: homoserine dehydrogenase (EC 1.1.1.3). Genes: A4V09_10225 (A0A1C7I920), A4V09_22760 (A0A1C7IHG1)
  L-homoserine + NADP(+) = L-aspartate 4-semialdehyde + NADPH + H(+) [RHEA:15761]

Sub-pathway: O-acetyl-L-homoserine from L-homoserine
Step 1 of 1: homoserine O-acetyltransferase (EC 2.3.1.31). Genes: metAA (A4V09_02960, A0A1C7I8C4), metAA (A4V09_11165, A0A1C7I9E2)
  L-homoserine + acetyl-CoA = O-acetyl-L-homoserine + CoA [RHEA:13701]
